A KEGG organism pathway
Organism: Methanosarcina acetivorans (Prokaryotes > Archaea > Methanobacteriota > Methanosarcina)
Genes are placed on KEGG's reference pathway by orthology. The organism may not use every step.

Reaction sequence 1
Step 1: L-Glutamate => N-Acetyl-L-glutamate. Acetyl-CoA + L-Glutamate <=> CoA + N-Acetyl-L-glutamate (R00259, EC 2.3.1.1). Catalysed by amino-acid N-acetyltransferase: MA_0239, MA_4339; glutamate N-acetyltransferase / amino-acid N-acetyltransferase: argJ (MA_3564).
Step 2: N-Acetyl-L-glutamate => N-Acetyl-L-glutamate 5-phosphate. ATP + N-Acetyl-L-glutamate <=> ADP + N-Acetyl-L-glutamate 5-phosphate (R02649, EC 2.7.2.8). Catalysed by acetylglutamate kinase: argB (MA_4515).
Step 3: N-Acetyl-L-glutamate 5-phosphate => N-Acetyl-L-glutamate 5-semialdehyde. N-Acetyl-L-glutamate 5-semialdehyde + Orthophosphate + NADP+ <=> N-Acetyl-L-glutamate 5-phosphate + NADPH + H+ (R03443, EC 1.2.1.38). Catalysed by N-acetyl-gamma-glutamyl-phosphate reductase: argC (MA_3566).
Step 4: N-Acetyl-L-glutamate 5-semialdehyde => N-Acetylornithine. N-Acetylornithine + 2-Oxoglutarate <=> N-Acetyl-L-glutamate 5-semialdehyde + L-Glutamate (R02283, EC 2.6.1.11). Catalysed by acetylornithine/N-succinyldiaminopimelate aminotransferase: argD (MA_0119).
Step 5: N-Acetylornithine <=> L-Ornithine. N-Acetylornithine + L-Glutamate <=> L-Ornithine + N-Acetyl-L-glutamate (R02282, EC 2.3.1.35). Catalysed by glutamate N-acetyltransferase / amino-acid N-acetyltransferase: argJ.

Reaction sequence 2
Step 1: Carbamoyl phosphate + L-Ornithine => L-Citrulline. Carbamoyl phosphate + L-Ornithine <=> Orthophosphate + L-Citrulline (R01398, EC 2.1.3.3). Catalysed by ornithine carbamoyltransferase: argF (MA_3310).
Step 2: L-Citrulline + L-Aspartate => N-(L-Arginino)succinate. ATP + L-Citrulline + L-Aspartate <=> AMP + Diphosphate + N-(L-Arginino)succinate (R01954, EC 6.3.4.5). Catalysed by argininosuccinate synthase: argG (MA_2142).
Step 3: N-(L-Arginino)succinate => L-Arginine + Fumarate. N-(L-Arginino)succinate <=> Fumarate + L-Arginine (R01086, EC 4.3.2.1). Catalysed by argininosuccinate lyase: argH (MA_1318).

Reaction sequence 3 (genes listed for only part of it)
Step 1: Ammonia => L-Glutamine. ATP + L-Glutamate + Ammonia <=> ADP + Orthophosphate + L-Glutamine (R00253, EC 6.3.1.2). Catalysed by glutamine synthetase: glnA (MA_3382), glnA (MA_4216).
Step 2: L-Glutamine => Carbamoyl phosphate. 2 ATP + L-Glutamine + HCO3- + H2O <=> 2 ADP + Orthophosphate + L-Glutamate + Carbamoyl phosphate (R00575, EC 6.3.5.5). Catalysed by carbamoyl-phosphate synthase large subunit: MA_2143; carbamoyl-phosphate synthase small subunit: MA_2144.
Step 3: Carbamoyl phosphate => L-Citrulline. Reaction R01398 (argF), as in step 1 of reaction sequence 2.
Step 4: L-Citrulline => N-(L-Arginino)succinate. Reaction R01954 (argG), as in step 2 of reaction sequence 2.
Step 5: N-(L-Arginino)succinate => L-Arginine. Reaction R01086 (argH), as in step 3 of reaction sequence 2.
Step 6: L-Arginine => CO2 + Ammonia. Reaction R13308. No gene is listed for this step.

Further reactions
  L-Glutamate <=> Ammonia. L-Glutamate + NAD+ + H2O <=> 2-Oxoglutarate + Ammonia + NADH + H+ (R00243, EC 1.4.1.3). Catalysed by glutamate dehydrogenase (NAD(P)+): gdhA (MA_3169).
  L-Glutamate <=> Ammonia. L-Glutamate + NADP+ + H2O <=> 2-Oxoglutarate + Ammonia + NADPH + H+ (R00248, EC 1.4.1.3). Catalysed by glutamate dehydrogenase (NAD(P)+): gdhA.
  L-Arginine <=> L-Citrulline. L-Arginine + H2O <=> L-Citrulline + Ammonia (R00552, EC 3.5.3.6). Catalysed by arginine deiminase: arcA (MA_0792).
  L-Glutamine => Ammonia. L-Glutamine + H2O <=> L-Glutamate + Ammonia (R00256, EC 3.5.1.2, 6.3.5.5). Catalysed by carbamoyl-phosphate synthase large subunit: MA_2143; carbamoyl-phosphate synthase small subunit: MA_2144; phosphoribosylformylglycinamidine synthase subunit PurQ / glutaminase: MA_1963.
  2-Oxoglutarate => L-Glutamate. L-Aspartate + 2-Oxoglutarate <=> Oxaloacetate + L-Glutamate (R00355, EC 2.6.1.1). Catalysed by aspartate aminotransferase: MA_1385, aspB (MA_1819).

Name of this pathway: Arginine biosynthesis - Methanosarcina acetivorans
KEGG pathway mac00220
Class: Metabolism > Amino acid metabolism

Modules complete in this genome
  Ornithine biosynthesis, glutamate => ornithine (M00028)
  Arginine biosynthesis, ornithine => arginine (M00844)
